Organism: Sodalis praecaptivus. Proteins placed by automatic annotation (unreviewed entries).

Sub-pathway: D-glyceraldehyde 3-phosphate and glycerone phosphate from D-glucose
Step 2 of 4: glucose-6-phosphate isomerase (EC 5.3.1.9). Genes: pgi (Sant_3883, W0I303)
  alpha-D-glucose 6-phosphate = beta-D-fructose 6-phosphate [RHEA:11816]
Step 3 of 4: 6-phosphofructokinase (EC 2.7.1.11). Genes: pfkA (Sant_3982, W0I3F2), Sant_P0162 (W0I464)
  beta-D-fructose 6-phosphate + ATP = beta-D-fructose 1,6-bisphosphate + ADP + H(+) [RHEA:16109]
Step 4 of 4: fructose-bisphosphate aldolase (EC 4.1.2.13). Genes: fbaA (Sant_0765, W0HPR9)
  beta-D-fructose 1,6-bisphosphate = D-glyceraldehyde 3-phosphate + dihydroxyacetone phosphate [RHEA:14729]

Sub-pathway: D-glyceraldehyde 3-phosphate from glycerone phosphate
Step 1 of 1: triose-phosphate isomerase (EC 5.3.1.1). Genes: tpiA (Sant_3980, W0HYM7)
  D-glyceraldehyde 3-phosphate = dihydroxyacetone phosphate [RHEA:18585]

Sub-pathway: pyruvate from D-glyceraldehyde 3-phosphate
Step 2 of 5: phosphoglycerate kinase (EC 2.7.2.3). Genes: pgk (Sant_0764, W0HUG7)
  (2R)-3-phosphoglycerate + ATP = (2R)-3-phospho-glyceroyl phosphate + ADP [RHEA:14801]
Step 3 of 5: phosphoglycerate mutase (2,3-diphosphoglycerate-dependent) (EC 5.4.2.11); phosphoglycerate mutase (2,3-diphosphoglycerate-independent) (EC 5.4.2.12). Genes: gpmA (Sant_2749, W0HZ30), gpmA (Sant_2712, W0HZU7), gpmB (Sant_3415, W0I0U3)
  (2R)-2-phosphoglycerate = (2R)-3-phosphoglycerate [RHEA:15901]
Step 4 of 5: phosphopyruvate hydratase (EC 4.2.1.11). Genes: eno (Sant_P0239, W0HZT9), eno (Sant_3261, W0I1C6)
  (2R)-2-phosphoglycerate = phosphoenolpyruvate + H2O [RHEA:10164]
Step 5 of 5: pyruvate kinase (EC 2.7.1.40). Genes: pykA (Sant_1696, W0HX15), pykF (Sant_2049, W0HX60), Sant_1956 (W0HXZ1)
  pyruvate + ATP = phosphoenolpyruvate + ADP + H(+) [RHEA:18157]

Pathway: glycolysis (carbohydrate degradation) in Sodalis praecaptivus.
